41447 (GEMsforTrophicLevels): Arachidonic acid metabolism
Organism: Seriola dumerili
136 reactions and 80 genes.

- arachidonate + H+ + NADPH + O2 -> 7-HETE + H2O + NADP+ in the cytosol. HMR_0931 (EC 1.14.14.1), encoded by cyp2u1 or cyp19a1a or cyp4f3 or cyp1a or LOC111235713 or ENSSDUG00000015882 or LOC111216641 or LOC111216640 or LOC111227399 or cyp1b1 or cyp19a1b.
- arachidonate + H+ + NADPH + O2 -> 8-HETE + H2O + NADP+ in the cytosol. HMR_0932 (EC 1.14.14.1), encoded by cyp2u1 or cyp19a1a or cyp4f3 or cyp1a or LOC111235713 or ENSSDUG00000015882 or LOC111216641 or LOC111216640 or LOC111227399 or cyp1b1 or cyp19a1b.
- arachidonate + H+ + NADPH + O2 -> 9-HETE + H2O + NADP+ in the cytosol. HMR_0933 (EC 1.14.14.1), encoded by cyp2u1 or cyp19a1a or cyp4f3 or cyp1a or LOC111235713 or ENSSDUG00000015882 or LOC111216641 or LOC111216640 or LOC111227399 or cyp1b1 or cyp19a1b.
- arachidonate + H+ + NADPH + O2 -> 10-HETE + H2O + NADP+ in the cytosol. HMR_0934 (EC 1.14.14.1), encoded by cyp2u1 or cyp19a1a or cyp4f3 or cyp1a or LOC111235713 or ENSSDUG00000015882 or LOC111216641 or LOC111216640 or LOC111227399 or cyp1b1 or cyp19a1b.
- arachidonate + H+ + NADPH + O2 -> 11-HETE + H2O + NADP+ in the cytosol. HMR_0935 (EC 1.14.14.1), encoded by cyp2u1 or cyp19a1a or cyp4f3 or cyp1a or LOC111235713 or ENSSDUG00000015882 or LOC111216641 or LOC111216640 or LOC111227399 or cyp1b1 or cyp19a1b.
- arachidonate + H+ + NADPH + O2 -> 13-HETE + H2O + NADP+ in the cytosol. HMR_0936 (EC 1.14.14.1), encoded by cyp2u1 or cyp19a1a or cyp4f3 or cyp1a or LOC111235713 or ENSSDUG00000015882 or LOC111216641 or LOC111216640 or LOC111227399 or cyp1b1 or cyp19a1b.
- arachidonate + H+ + NADPH + O2 -> 16(R)-HETE + H2O + NADP+ in the cytosol. HMR_0937 (EC 1.14.14.1), encoded by cyp2u1 or cyp19a1a or cyp4f3 or cyp1a or LOC111235713 or ENSSDUG00000015882 or LOC111216641 or LOC111216640 or LOC111227399 or cyp1b1 or cyp19a1b.
- arachidonate + H+ + NADPH + O2 -> 17-HETE + H2O + NADP+ in the cytosol. HMR_0938 (EC 1.14.14.1), encoded by cyp2u1 or cyp19a1a or cyp4f3 or cyp1a or LOC111235713 or ENSSDUG00000015882 or LOC111216641 or LOC111216640 or LOC111227399 or cyp1b1 or cyp19a1b.
- arachidonate + H+ + NADPH + O2 -> 18-HETE + H2O + NADP+ in the cytosol. HMR_0939 (EC 1.14.14.1), encoded by cyp2u1 or cyp19a1a or cyp4f3 or cyp1a or LOC111235713 or ENSSDUG00000015882 or LOC111216641 or LOC111216640 or LOC111227399 or cyp1b1 or cyp19a1b.
- arachidonate + H+ + NADPH + O2 -> 19(S)-HETE + H2O + NADP+ in the cytosol. HMR_0940 (EC 1.14.14.1), encoded by cyp2u1 or cyp19a1a or cyp4f3 or cyp1a or LOC111235713 or ENSSDUG00000015882 or LOC111216641 or LOC111216640 or LOC111227399 or cyp1b1 or cyp19a1b.
- arachidonate + H+ + NADPH + O2 -> 20-hydroxy-arachidonate + H2O + NADP+ in the cytosol. HMR_0941 (EC 1.14.15.3), encoded by cyp4f3 or LOC111235713.
- arachidonate + H+ + NADPH + O2 -> 5,6-EET + H2O + NADP+ in the cytosol. Unspecific Monooxygenase (EC 1.14.14.1), encoded by cyp2u1 or cyp19a1a or cyp4f3 or cyp1a or LOC111235713 or ENSSDUG00000015882 or LOC111216641 or LOC111216640 or LOC111227399 or cyp1b1 or cyp19a1b.
- 5,6-EET + H2O -> 5,6-DHET in the cytosol. HMR_0945 (EC 3.3.2.9, 3.3.2.10), encoded by ephx5 or ephx2.
- arachidonate + FADH2 + O2 -> 5,6-EET + FAD + H2O in the cytosol. HMR_0943 (EC 1.14.14.1), encoded by cyp2u1 or cyp19a1a or cyp4f3 or cyp1a or LOC111235713 or ENSSDUG00000015882 or LOC111216641 or LOC111216640 or LOC111227399 or cyp1b1 or cyp19a1b. PMID 8651708.
- arachidonate + FADH2 + O2 -> 5,6-EET + FAD + H2O in the endoplasmic reticulum. HMR_0944 (EC 1.14.14.1), encoded by cyp2u1 or cyp19a1a or cyp4f3 or cyp1a or LOC111235713 or ENSSDUG00000015882 or LOC111216641 or LOC111216640 or LOC111227399 or cyp1b1 or cyp19a1b. PMID 8651708.
- arachidonate + H+ + NADPH + O2 -> 8,9-EET + H2O + NADP+ in the cytosol. Unspecific Monooxygenase (EC 1.14.14.1), encoded by cyp2u1 or cyp19a1a or cyp4f3 or cyp1a or LOC111235713 or ENSSDUG00000015882 or LOC111216641 or LOC111216640 or LOC111227399 or cyp1b1 or cyp19a1b.
- 8,9-EET + H2O -> 8,9-DHET in the cytosol. HMR_0949 (EC 3.3.2.9, 3.3.2.10), encoded by ephx5 or ephx2.
- arachidonate + FADH2 + O2 -> 8,9-EET + FAD + H2O in the cytosol. HMR_0947 (EC 1.14.14.1), encoded by cyp2u1 or cyp19a1a or cyp4f3 or cyp1a or LOC111235713 or ENSSDUG00000015882 or LOC111216641 or LOC111216640 or LOC111227399 or cyp1b1 or cyp19a1b. PMID 8651708.
- arachidonate + FADH2 + O2 -> 8,9-EET + FAD + H2O in the endoplasmic reticulum. HMR_0948 (EC 1.14.14.1), encoded by cyp2u1 or cyp19a1a or cyp4f3 or cyp1a or LOC111235713 or ENSSDUG00000015882 or LOC111216641 or LOC111216640 or LOC111227399 or cyp1b1 or cyp19a1b. PMID 8651708.
- arachidonate + H+ + NADPH + O2 -> 11,12-EET + H2O + NADP+ in the cytosol. HMR 0950 (EC 1.14.14.1), encoded by cyp2u1 or cyp19a1a or cyp4f3 or cyp1a or LOC111235713 or ENSSDUG00000015882 or LOC111216641 or LOC111216640 or LOC111227399 or cyp1b1 or cyp19a1b.
- 11,12-EET + H2O -> 11,12-DHET in the cytosol. HMR_0953 (EC 3.3.2.9, 3.3.2.10), encoded by ephx5 or ephx2.
- 11,12-EET + ATP + CoA + 2 H2O + NAD+ + O2 -> 9,10-epoxy-(6Z,12Z)-octadecadienoic acid + acetyl-CoA + AMP + H2O2 + NADH + PPi in the cytosol. HMR_1065 (EC 1.1.1.35, 1.3.3.6, 2.3.1.154, 2.3.1.16, 3.1.2.2, 4.2.1.17, 5.1.99.4, 6.2.1.-), encoded by slc27a4 or hsd17b4 or acot7 or hadh or acox3 or acot20 or hsd17b10 or acsf3 or hadhb or acsf2 or LOC111229297 or hadhab or LOC111233904 or ENSSDUG00000009814 or ENSSDUG00000009820 or acot8 or LOC111227282 or LOC111227032 or slc27a1a or LOC111221152 or acox1 or acaa1 or aasdh or acaa2 or echs1 or ENSSDUG00000023780 or amacr.
- 9,10-epoxy-(6Z,12Z)-octadecadienoic acid + ATP + CoA + 2 H2O + NAD+ + O2 -> 7,8-epoxy-(4Z,10Z)-hexadecadienoic acid + acetyl-CoA + AMP + 2 H+ + H2O2 + NADH + PPi in the cytosol. HMR_1066 (EC 1.1.1.35, 1.3.3.6, 2.3.1.154, 2.3.1.16, 3.1.2.2, 4.2.1.17, 5.1.99.4, 6.2.1.-), encoded by slc27a4 or hsd17b4 or acot7 or hadh or acox3 or acot20 or hsd17b10 or acsf3 or hadhb or acsf2 or LOC111229297 or hadhab or LOC111233904 or ENSSDUG00000009814 or ENSSDUG00000009820 or acot8 or LOC111227282 or LOC111227032 or slc27a1a or LOC111221152 or acox1 or acaa1 or aasdh or acaa2 or echs1 or ENSSDUG00000023780 or amacr.
- 7,8-epoxy-(4Z,10Z)-hexadecadienoic acid + ATP + CoA + 2 H2O + NAD+ + O2 -> 5,6-epoxy-(8Z)-tetradecenoic acid + acetyl-CoA + AMP + H2O2 + NADH + PPi in the cytosol. HMR_1067 (EC 1.1.1.35, 1.3.3.6, 2.3.1.154, 2.3.1.16, 3.1.2.2, 4.2.1.17, 5.1.99.4, 6.2.1.-), encoded by slc27a4 or hsd17b4 or acot7 or hadh or acox3 or acot20 or hsd17b10 or acsf3 or hadhb or acsf2 or LOC111229297 or hadhab or LOC111233904 or ENSSDUG00000009814 or ENSSDUG00000009820 or acot8 or LOC111227282 or LOC111227032 or slc27a1a or LOC111221152 or acox1 or acaa1 or aasdh or acaa2 or echs1 or ENSSDUG00000023780 or amacr.
- arachidonate + FADH2 + O2 -> 11,12-EET + FAD + H2O in the cytosol. HMR_0951 (EC 1.14.14.1), encoded by cyp2u1 or cyp19a1a or cyp4f3 or cyp1a or LOC111235713 or ENSSDUG00000015882 or LOC111216641 or LOC111216640 or LOC111227399 or cyp1b1 or cyp19a1b. PMID 8651708.
- arachidonate + H+ + NADPH + O2 -> 14,15-EET + H2O + NADP+ in the cytosol. HMR 0954 (EC 1.14.14.1), encoded by cyp2u1 or cyp19a1a or cyp4f3 or cyp1a or LOC111235713 or ENSSDUG00000015882 or LOC111216641 or LOC111216640 or LOC111227399 or cyp1b1 or cyp19a1b.
- 14,15-EET + H2O -> 14,15-DHET in the cytosol. HMR_0957 (EC 3.3.2.9, 3.3.2.10), encoded by ephx5 or ephx2.
- 14,15-EET + ATP + CoA + 2 H2O + NAD+ + O2 -> 12,13-epoxy-(6Z,9Z)-octadecadienoic acid + acetyl-CoA + AMP + H2O2 + NADH + PPi in the cytosol. HMR_1068 (EC 1.1.1.35, 1.3.3.6, 2.3.1.154, 2.3.1.16, 3.1.2.2, 4.2.1.17, 5.1.99.4, 6.2.1.-), encoded by slc27a4 or hsd17b4 or acot7 or hadh or acox3 or acot20 or hsd17b10 or acsf3 or hadhb or acsf2 or LOC111229297 or hadhab or LOC111233904 or ENSSDUG00000009814 or ENSSDUG00000009820 or acot8 or LOC111227282 or LOC111227032 or slc27a1a or LOC111221152 or acox1 or acaa1 or aasdh or acaa2 or echs1 or ENSSDUG00000023780 or amacr.
- 12,13-epoxy-(6Z,9Z)-octadecadienoic acid + ATP + CoA + 2 H2O + NAD+ + O2 -> 10,11-epoxy-(4Z,7Z)-hexadecadienoic acid + acetyl-CoA + AMP + 2 H+ + H2O2 + NADH + PPi in the cytosol. HMR_1069 (EC 1.1.1.35, 1.3.3.6, 2.3.1.154, 2.3.1.16, 3.1.2.2, 4.2.1.17, 5.1.99.4, 6.2.1.-), encoded by slc27a4 or hsd17b4 or acot7 or hadh or acox3 or acot20 or hsd17b10 or acsf3 or hadhb or acsf2 or LOC111229297 or hadhab or LOC111233904 or ENSSDUG00000009814 or ENSSDUG00000009820 or acot8 or LOC111227282 or LOC111227032 or slc27a1a or LOC111221152 or acox1 or acaa1 or aasdh or acaa2 or echs1 or ENSSDUG00000023780 or amacr.
- 10,11-epoxy-(4Z,7Z)-hexadecadienoic acid + ATP + CoA + H+ + 2 H2O + NAD+ + O2 -> 8,9-epoxy-(5Z)-tetradecenoic acid + acetyl-CoA + AMP + H2O2 + NADH + PPi in the cytosol. HMR_1070 (EC 1.1.1.35, 1.3.3.6, 2.3.1.154, 2.3.1.16, 3.1.2.2, 4.2.1.17, 5.1.99.4, 6.2.1.-), encoded by slc27a4 or hsd17b4 or acot7 or hadh or acox3 or acot20 or hsd17b10 or acsf3 or hadhb or acsf2 or LOC111229297 or hadhab or LOC111233904 or ENSSDUG00000009814 or ENSSDUG00000009820 or acot8 or LOC111227282 or LOC111227032 or slc27a1a or LOC111221152 or acox1 or acaa1 or aasdh or acaa2 or echs1 or ENSSDUG00000023780 or amacr.
- arachidonate + FADH2 + O2 -> 14,15-EET + FAD + H2O in the cytosol. HMR_0955 (EC 1.14.14.1), encoded by cyp2u1 or cyp19a1a or cyp4f3 or cyp1a or LOC111235713 or ENSSDUG00000015882 or LOC111216641 or LOC111216640 or LOC111227399 or cyp1b1 or cyp19a1b. PMID 8651708.
- arachidonate + FADH2 + O2 -> 14,15-EET + FAD + H2O in the endoplasmic reticulum. HMR_0956 (EC 1.14.14.1), encoded by cyp2u1 or cyp19a1a or cyp4f3 or cyp1a or LOC111235713 or ENSSDUG00000015882 or LOC111216641 or LOC111216640 or LOC111227399 or cyp1b1 or cyp19a1b. PMID 8651708.
- arachidonate + O2 -> 5(S)-HPETE in the cytosol. HMR_0958 (EC 1.13.11.34), encoded by alox5a. PMID 3118366, 3164719, 3006030.
- 5(S)-HPETE -> H2O + leukotriene A4 in the cytosol. HMR_0959 (EC 1.13.11.34), encoded by alox5a. PMID 3164719, 3118366, 3006030.
- 5(S)-HPETE + 2 GSH -> 5(S)-HETE + GSSG + H2O in the cytosol. Glutathione Peroxidase (EC 1.11.1.9), encoded by gpx4a or gpx2 or gpx3 or gpx1b or LOC111229087 or ENSSDUG00000019320 or ENSSDUG00000019750 or gpx7 or gpx8.
- 5(S)-HETE + 2 H+ + O2 -> H2O + leukotriene B4 in the cytosol. HMR_0961 (EC 1.13.11.31), encoded by alox12. PMID 1326548, 7929234.
- leukotriene B4 + NADP+ <-> 5-oxo-12-HETE + H+ + NADPH in the cytosol. Carbonyl Reductase (NADPH) (EC 1.1.1.184), encoded by dhrs4 or zgc:113054 or cbr1 or LOC111217548 or zgc:65997 or zgc:158868 or si:dkey-12e7.4 or zgc:101858. PMID 1326548, 7929234.
- 5-oxo-12-HETE <-> 5-oxo-6-trans-LTB4 in the cytosol. HMR 0979, no gene assigned. PMID 1326548, 7929234.
- 5,12-DiHETE + NADP+ <-> 5-oxo-12-HETE + H+ + NADPH in the cytosol. Carbonyl Reductase (NADPH) (EC 1.1.1.184), encoded by dhrs4 or zgc:113054 or cbr1 or LOC111217548 or zgc:65997 or zgc:158868 or si:dkey-12e7.4 or zgc:101858. PMID 7929234, 1326548.
- H+ + leukotriene B4 + NADPH + O2 -> 5,12,20-TriHETE + H2O + NADP+ in the cytosol. Leukotriene-B4 20-Monooxygenase (EC 1.14.13.30), no gene assigned. PMID 10224163, 2377602, 9837935.
- 5(S)-HETE + H+ + NADPH + O2 -> 20-hydroxy-5S-HETE + H2O + NADP+ in the cytosol. HMR_0969 (EC 1.14.13.30), encoded by cyp4f3 or LOC111235713. PMID 7929234, 1326548.
- 5(S)-HETE + 2 H+ + O2 -> 5,15-DiHETE + H2O in the cytosol. HMR_0971 (EC 1.13.11.34), encoded by alox5a. PMID 1326548, 7929234.
- 5(S)-HETE + NADP+ <-> 5-oxo-ETE + H+ + NADPH in the cytosol. HMR_0973 (EC 1.1.1.184), encoded by dhrs4 or zgc:113054 or cbr1 or LOC111217548 or zgc:65997 or zgc:158868 or si:dkey-12e7.4 or zgc:101858. PMID 1326548, 7929234.
- 5-oxo-ETE + 2 H+ + O2 -> 5-oxo-12-HETE + H2O in the cytosol. HMR_0976 (EC 1.13.11.31), encoded by alox12. PMID 7929234, 1326548.
- 2 5-oxo-ETE + O2 -> 2 5-oxo-12-HETE in the cytosol. Arachidonate 12-Lipoxygenase (EC 1.13.11.31), encoded by alox12. PMID 1326548, 7929234.
- 15(S)-HETE + GSSG + H2O <-> 15(S)-HPETE + 2 GSH in the cytosol. HMR_0988 (EC 1.11.1.9), encoded by gpx4a or gpx2 or gpx3 or gpx1b or LOC111229087 or ENSSDUG00000019320 or ENSSDUG00000019750 or gpx7 or gpx8.
- 15(S)-HPETE <-> 15H-11,12-EETA in the cytosol. HMR_0991 (EC 1.14.14.1), encoded by cyp2u1 or cyp19a1a or cyp4f3 or cyp1a or LOC111235713 or ENSSDUG00000015882 or LOC111216641 or LOC111216640 or LOC111227399 or cyp1b1 or cyp19a1b.
- 11,12,15-THETA <-> 15H-11,12-EETA + H2O in the cytosol. HMR_0992 (EC 1.14.14.1), encoded by cyp2u1 or cyp19a1a or cyp4f3 or cyp1a or LOC111235713 or ENSSDUG00000015882 or LOC111216641 or LOC111216640 or LOC111227399 or cyp1b1 or cyp19a1b.
- 11h-14,15-EETA <-> 15(S)-HPETE in the cytosol. HMR_0993 (EC 1.14.14.1), encoded by cyp2u1 or cyp19a1a or cyp4f3 or cyp1a or LOC111235713 or ENSSDUG00000015882 or LOC111216641 or LOC111216640 or LOC111227399 or cyp1b1 or cyp19a1b.
- 14,15-DiHETE <-> 15(S)-HPETE in the cytosol. HMR_1010 (EC 1.13.11.31), encoded by alox12. PMID 10224163.
- 15(S)-HPETE + O2 -> 5,6-epoxytetraene + H2O2 in the cytosol. HMR_1015 (EC 1.13.11.34), encoded by alox5a. PMID 9870464, 11323741.
- 5,6-epoxytetraene + H2O <-> lipoxin B4 in the cytosol. HMR_1020 (EC 3.3.2.9, 3.3.2.10), encoded by ephx5 or ephx2. PMID 11323741, 9870464.
- 5,6-epoxytetraene + H2O <-> lipoxin A4 in the cytosol. HMR_1025 (EC 3.3.2.9, 3.3.2.10), encoded by ephx5 or ephx2. PMID 9870464, 11323741.
- 12(S)-HPETE + 2 GSH -> 12(S)-HETE + GSSG + H2O in the cytosol. Arachidonate 12-Lipoxygenase (EC 1.13.11.31), encoded by alox12.
- 12(S)-HETE + NADP+ -> 12-oxoETE + H+ + NADPH in the cytosol. HMR_1040, no gene assigned.
- 12(S)-HETE + H+ + NADPH + O2 -> 12,20-diHETE + H2O + NADP+ in the cytosol. HMR_1071 (EC 1.14.13.30), encoded by cyp4f3 or LOC111235713. PMID 3040745.
- 12(S)-HETE + 2 H+ + O2 -> 11,12-dihydroxy-(5E,7E,9E,14Z)-eicosatetraenoate + H2O in the cytosol. HMR_1073 (EC 1.13.11.31), encoded by alox12.
- 12(S)-HETE + H+ + NADH <-> 12-hetre + NAD+ in the cytosol. HMR_1074 (EC 1.3.1.-), encoded by hsd17b12a or ptgr1 or hsd17b12b.
- 12(S)-HETE + 2 H+ + O2 -> H2O + leukotriene B4 in the cytosol. HMR_1075 (EC 1.13.11.34), encoded by alox5a. PMID 9837935, 2377602, 10224163.
- GSH + hepoxilin A3 <-> hepoxilin A3-c in the cytosol. HMR_1050 (EC 2.5.1.18), encoded by LOC111223267 or gstz1 or LOC111223247 or ENSSDUG00000004984 or mgst3a or ptges or LOC111219129 or gstk1 or gsto1 or LOC111224860 or ENSSDUG00000018395 or gstt2. PMID 9755286.
- 8(S)-HPETE + 2 GSH -> 8(S)-HETE + GSSG + H2O in the cytosol. HMR_1063 (EC 1.13.11.31), encoded by alox12.
- 5(S)-HPETE + 2 GSH -> 5(S)-HETE + GSSG + H2O in the mitochondria. Glutathione Peroxidase (EC 1.11.1.9), encoded by gpx4a or gpx2 or gpx3 or gpx1b or LOC111229087 or ENSSDUG00000019320 or ENSSDUG00000019750 or gpx7 or gpx8.
- 5(S)-HETE + 2 H+ + O2 -> H2O + leukotriene B4 in the mitochondria. HMR_0964 (EC 1.13.11.31), encoded by alox12. PMID 1326548, 7929234.
- leukotriene B4 + NADP+ <-> H+ + NADPH + 5-oxo-12-HETE in the mitochondria. Carbonyl Reductase (NADPH) (EC 1.1.1.184), encoded by zgc:101858. PMID 1326548, 7929234.
- 5(S)-HETE + NADP+ <-> H+ + NADPH + 5-oxo-ETE in the mitochondria. Carbonyl Reductase (NADPH) (EC 1.1.1.184), encoded by zgc:101858. PMID 1326548, 7929234.
- O2 + 2 5-oxo-ETE -> 2 5-oxo-12-HETE in the mitochondria. Arachidonate 12-Lipoxygenase (EC 1.13.11.31), no gene assigned. PMID 1326548, 7929234.
- 5(S)-HETE + 2 H+ + O2 -> H2O + leukotriene B4 in the endoplasmic reticulum. HMR_0967 (EC 1.13.11.31), encoded by alox12. PMID 1326548, 7929234.
- H+ + leukotriene B4 + NADPH + O2 -> H2O + NADP+ + 5,12,20-TriHETE in the endoplasmic reticulum. Leukotriene-B4 20-Monooxygenase (EC 1.14.13.30), encoded by cyp4f3 or LOC111235713. PMID 10224163, 2377602, 9837935.
- 5,12-DiHETE + H+ + NADPH + O2 -> 5,12,20-TriHETE + H2O + NADP+ in the cytosol. Leukotriene-B4 20-Monooxygenase (EC 1.14.13.30), encoded by cyp4f3 or LOC111235713. PMID 9837935, 2377602, 10224163.
- arachidonate + O2 -> 15(S)-HPETE in the cytosol. HMR_0983 (EC 1.13.11.33), encoded by LOC111236730.
- arachidonate + O2 -> 15(S)-HPETE in the nucleus. Arachidonate 15-Lipoxygenase (EC 1.13.11.33), encoded by LOC111236730.
- 14,15-DiHETE <-> 15(S)-HPETE in the nucleus. HMR_1011 (EC 1.13.11.31), encoded by alox12. PMID 10224163.
- 15(S)-HPETE + O2 -> 5,6-epoxytetraene + H2O2 in the nucleus. HMR_1016 (EC 1.13.11.34), encoded by alox5a. PMID 9870464, 11323741.
- 5,6-epoxytetraene + H2O <-> lipoxin B4 in the nucleus. HMR_1021 (EC 3.3.2.9, 3.3.2.10), encoded by ephx5 or ephx2. PMID 11323741, 9870464.
- 5,6-epoxytetraene + H2O <-> lipoxin A4 in the nucleus. HMR_1026 (EC 3.3.2.9, 3.3.2.10), encoded by ephx5 or ephx2. PMID 9870464, 11323741.
- arachidonate + O2 -> 15(S)-HPETE in the endoplasmic reticulum. Arachidonate 15-Lipoxygenase (EC 1.13.11.33), encoded by LOC111236730.
- 15(S)-HPETE + O2 -> 5,6-epoxytetraene + H2O2 in the endoplasmic reticulum. HMR_1017 (EC 1.13.11.34), encoded by alox5a. PMID 9870464, 11323741.
- 5,6-epoxytetraene + H2O <-> lipoxin B4 in the endoplasmic reticulum. HMR_1022 (EC 3.3.2.9, 3.3.2.10), encoded by ephx5 or ephx2. PMID 11323741, 9870464.
- 5,6-epoxytetraene + H2O <-> lipoxin A4 in the endoplasmic reticulum. HMR_1027 (EC 3.3.2.9, 3.3.2.10), encoded by ephx5 or ephx2. PMID 9870464, 11323741.
- 15(S)-HETE + NADP+ -> 15-oxoETE + H+ + NADPH in the cytosol. HMR_0989 (EC 1.1.1.232), no gene assigned.
- 15(S)-HETE + NAD+ -> 15-oxoETE + H+ + NADH in the cytosol. HMR_0990 (EC 1.1.1.232), no gene assigned.
- 11,14,15-THETA <-> 11h-14,15-EETA + H2O in the cytosol. HMR_0994 (EC 1.14.14.1), encoded by cyp2u1 or cyp19a1a or cyp4f3 or cyp1a or LOC111235713 or ENSSDUG00000015882 or LOC111216641 or LOC111216640 or LOC111227399 or cyp1b1 or cyp19a1b.
- arachidonate + H+ + NADPH + O2 -> 15(R)-HETE + H2O + NADP+ in the cytosol. HMR_0995 (EC 1.14.99.1), encoded by ptgs2b or ptgs1 or LOC111239897.
- 15(R)-HETE + O2 -> (5S,6S)-epoxy-(15R)-hydroxy-ETE + H2O in the cytosol. HMR_0998 (EC 1.13.11.34), encoded by alox5a. PMID 11323741, 9870464.
- (5S,6S)-epoxy-(15R)-hydroxy-ETE + H2O <-> 15-epi-lipoxin A4 in the cytosol. HMR_1002 (EC 3.3.2.9, 3.3.2.10), encoded by ephx5 or ephx2. PMID 11323741, 9870464.
- (5S,6S)-epoxy-(15R)-hydroxy-ETE + H2O <-> 15-epi-lipoxin B4 in the cytosol. HMR_1006 (EC 3.3.2.9, 3.3.2.10), encoded by ephx5 or ephx2. PMID 11323741, 9870464.
- arachidonate + H+ + NADPH + O2 -> 15(R)-HETE + H2O + NADP+ in the endoplasmic reticulum. HMR_0997 (EC 1.14.99.1), encoded by ptgs2b or ptgs1 or LOC111239897.
- 15(R)-HETE + O2 -> (5S,6S)-epoxy-(15R)-hydroxy-ETE + H2O in the endoplasmic reticulum. HMR_1000 (EC 1.13.11.34), encoded by alox5a. PMID 11323741, 9870464.
- (5S,6S)-epoxy-(15R)-hydroxy-ETE + H2O <-> 15-epi-lipoxin A4 in the endoplasmic reticulum. HMR_1004 (EC 3.3.2.9, 3.3.2.10), encoded by ephx5 or ephx2. PMID 11323741, 9870464.
- (5S,6S)-epoxy-(15R)-hydroxy-ETE + H2O <-> 15-epi-lipoxin B4 in the endoplasmic reticulum. HMR_1008 (EC 3.3.2.9, 3.3.2.10), encoded by ephx5 or ephx2. PMID 11323741, 9870464.
- 14,15-DiHETE + 2 H+ + O2 -> H2O + lipoxin B4 in the cytosol. HMR_1013 (EC 1.13.11.34), encoded by alox5a. PMID 9870464, 11323741.
- 14,15-DiHETE + 2 H+ + O2 -> H2O + lipoxin B4 in the nucleus. HMR_1014 (EC 1.13.11.34), encoded by alox5a. PMID 9870464, 11323741.
- arachidonate + O2 -> 12(S)-HPETE in the cytosol. HMR_1029 (EC 1.13.11.31), encoded by alox12.
- 12(S)-HPETE <-> hepoxilin B3 in the cytosol. HMR_1041 (EC 5.4.4.-), no gene assigned.
- H2O + hepoxilin B3 <-> trioxilin B3 in the cytosol. HMR_1042, no gene assigned.
- 12(S)-HPETE <-> hepoxilin A3 in the cytosol. HMR_1043 (EC 1.11.1.9), encoded by gpx4a or gpx2 or gpx3 or gpx1b or LOC111229087 or ENSSDUG00000019320 or ENSSDUG00000019750 or gpx7 or gpx8. PMID 9837935, 3942774, 2377602, 10224163.
- H2O + hepoxilin A3 <-> trioxilin A3 in the cytosol. HMR_1055 (EC 3.3.2.9, 3.3.2.10), encoded by ephx5 or ephx2. PMID 3942774.
- H+ + hepoxilin A3 + NADPH + O2 -> 20-OH-hepoxilin A3 + H2O + NADP+ in the cytosol. HMR_1059 (EC 1.14.13.30), encoded by cyp4f3 or LOC111235713. PMID 9837935, 2377602, 10224163.
- arachidonate + O2 -> 12(S)-HPETE in the extracellular. Arachidonate:Oxygen 12-Oxidoreductase (EC 1.13.11.31), encoded by alox12.
- 12(S)-HPETE <-> hepoxilin A3 in the extracellular. HMR_1045 (EC 1.11.1.9), encoded by gpx4a or gpx2 or gpx3 or gpx1b or LOC111229087 or ENSSDUG00000019320 or ENSSDUG00000019750 or gpx7 or gpx8. PMID 9837935, 3942774, 2377602, 10224163.
- arachidonate + O2 -> 12(S)-HPETE in the endoplasmic reticulum. Arachidonate:Oxygen 12-Oxidoreductase (EC 1.13.11.31), encoded by alox12.
- 12(S)-HPETE + 2 GSH -> 12(S)-HETE + GSSG + H2O in the endoplasmic reticulum. Arachidonate 12-Lipoxygenase (EC 1.13.11.31), encoded by alox12.
- 12(S)-HETE + H+ + NADPH + O2 -> 12,20-diHETE + H2O + NADP+ in the endoplasmic reticulum. HMR_1072 (EC 1.14.13.30), encoded by cyp4f3 or LOC111235713. PMID 3040745.
- 12(S)-HETE + 2 H+ + O2 -> H2O + leukotriene B4 in the endoplasmic reticulum. Arachidonate 5-Lipoxygenase (EC 1.13.11.34), encoded by alox5a. PMID 9837935, 2377602, 10224163.
- 12(S)-HPETE <-> hepoxilin A3 in the endoplasmic reticulum. HMR_1049 (EC 1.11.1.9), encoded by gpx4a or gpx2 or gpx3 or gpx1b or LOC111229087 or ENSSDUG00000019320 or ENSSDUG00000019750 or gpx7 or gpx8. PMID 9837935, 3942774, 2377602, 10224163.
- GSH + hepoxilin A3 <-> hepoxilin A3-c in the endoplasmic reticulum. HMR_1053 (EC 2.5.1.18), encoded by LOC111223267 or gstz1 or LOC111223247 or ENSSDUG00000004984 or mgst3a or ptges or LOC111219129 or gstk1 or gsto1 or LOC111224860 or ENSSDUG00000018395 or gstt2. PMID 9755286.
- H2O + hepoxilin A3 <-> trioxilin A3 in the endoplasmic reticulum. HMR_1057 (EC 3.3.2.9, 3.3.2.10), encoded by ephx5 or ephx2. PMID 3942774.
- H+ + hepoxilin A3 + NADPH + O2 -> 20-OH-hepoxilin A3 + H2O + NADP+ in the endoplasmic reticulum. HMR_1061 (EC 1.14.13.30), encoded by cyp4f3 or LOC111235713. PMID 9837935, 2377602, 10224163.
- arachidonate + O2 -> 8(S)-HPETE in the cytosol. HMR_1062 (EC 1.13.11.31), encoded by alox12.
- arachidonate + O2 -> (11R)-HPETE in the cytosol. HMR_1064 (EC 1.13.11.31), encoded by alox12.
- arachidonyl-CoA + H2O -> arachidonate + CoA + H+ in the peroxisome. HMR_3015 (EC 3.1.2.2, 3.1.2.22), encoded by acot7 or acot20 or LOC111233904 or ENSSDUG00000009814 or ENSSDUG00000009820 or ppt2b or ppt1. PMID 10092594, 6151837.
- arachidonate + O2 -> 15(S)-HPETE in the peroxisome. Arachidonate 15-Lipoxygenase (EC 1.13.11.33), encoded by LOC111236730.
- 15(S)-HPETE + O2 -> 5,6-epoxytetraene + H2O2 in the peroxisome. HMR_1018 (EC 1.13.11.34), encoded by alox5a. PMID 9870464, 11323741.
- 5,6-epoxytetraene + H2O <-> lipoxin B4 in the peroxisome. HMR_1023 (EC 3.3.2.9, 3.3.2.10), encoded by ephx5 or ephx2. PMID 11323741, 9870464.
- 5,6-epoxytetraene + H2O <-> lipoxin A4 in the peroxisome. HMR_1028 (EC 3.3.2.9, 3.3.2.10), encoded by ephx5 or ephx2. PMID 9870464, 11323741.
- arachidonate + H+ + NADPH + O2 -> 15(R)-HETE + H2O + NADP+ in the peroxisome. HMR_0996 (EC 1.14.99.1), encoded by ptgs2b or ptgs1 or LOC111239897.
- 15(R)-HETE + O2 -> (5S,6S)-epoxy-(15R)-hydroxy-ETE + H2O in the peroxisome. HMR_0999 (EC 1.13.11.34), encoded by alox5a. PMID 11323741, 9870464.
- (5S,6S)-epoxy-(15R)-hydroxy-ETE + H2O <-> 15-epi-lipoxin A4 in the peroxisome. HMR_1003 (EC 3.3.2.9, 3.3.2.10), encoded by ephx5 or ephx2. PMID 11323741, 9870464.
- (5S,6S)-epoxy-(15R)-hydroxy-ETE + H2O <-> 15-epi-lipoxin B4 in the peroxisome. HMR_1007 (EC 3.3.2.9, 3.3.2.10), encoded by ephx5 or ephx2. PMID 11323741, 9870464.
- arachidonate + O2 -> 12(S)-HPETE in the peroxisome. HMR_1034 (EC 1.13.11.31), encoded by alox12.
- 12(S)-HPETE <-> hepoxilin A3 in the peroxisome. HMR_1048 (EC 1.11.1.9), encoded by gpx4a or gpx2 or gpx3 or gpx1b or LOC111229087 or ENSSDUG00000019320 or ENSSDUG00000019750 or gpx7 or gpx8. PMID 9837935, 3942774, 2377602, 10224163.
- GSH + hepoxilin A3 <-> hepoxilin A3-c in the peroxisome. HMR_1054 (EC 2.5.1.18), encoded by LOC111223267 or gstz1 or LOC111223247 or ENSSDUG00000004984 or mgst3a or ptges or LOC111219129 or gstk1 or gsto1 or LOC111224860 or ENSSDUG00000018395 or gstt2. PMID 9755286.
- H2O + hepoxilin A3 <-> trioxilin A3 in the peroxisome. HMR_1058 (EC 3.3.2.9, 3.3.2.10), encoded by ephx5 or ephx2. PMID 3942774.
- O2 + 15(R)-HETE -> H2O + (5S,6S)-epoxy-(15R)-hydroxy-ETE in the nucleus. Arachidonate 5-Lipoxygenase (EC 1.13.11.34), encoded by alox5a. PMID 11323741, 9870464.
- arachidonate + FADH2 + O2 -> FAD + H2O + 11,12-EET in the endoplasmic reticulum. Unspecific Monooxygenase (EC 1.14.14.1), encoded by cyp19a1a or cyp4f3 or cyp1a or LOC111235713 or ENSSDUG00000015882 or LOC111216641 or LOC111216640 or LOC111227399 or cyp1b1 or cyp19a1b. PMID 8651708.
- 5(S)-HETE + H+ + NADPH + O2 -> H2O + NADP+ + 20-hydroxy-5S-HETE in the endoplasmic reticulum. Leukotriene-B4 20-Monooxygenase (EC 1.14.13.30), encoded by cyp4f3 or LOC111235713. PMID 1326548, 7929234.
- O2 + 2 5(S)-HETE -> 2 5,15-DiHETE in the nucleus. Arachidonate 5-Lipoxygenase (EC 1.13.11.34), encoded by alox5a. PMID 1326548, 7929234.
- NADP+ + 5(S)-HETE <-> H+ + NADPH + 5-oxo-ETE in the peroxisome. Carbonyl Reductase (NADPH) (EC 1.1.1.184), encoded by zgc:101858. PMID 1326548, 7929234.
- O2 + 2 5-oxo-ETE -> 2 5-oxo-12-HETE in the peroxisome. Arachidonate 12-Lipoxygenase (EC 1.13.11.31), no gene assigned. PMID 1326548, 7929234.
- leukotriene B4 + NADP+ <-> H+ + NADPH + 5-oxo-12-HETE in the peroxisome. Carbonyl Reductase (NADPH) (EC 1.1.1.184), encoded by zgc:101858. PMID 1326548, 7929234.
- O2 + 2 12(S)-HETE -> 2 leukotriene B4 in the nucleus. Arachidonate 5-Lipoxygenase (EC 1.13.11.34), encoded by alox5a. PMID 10224163, 2377602, 9837935.
- 12(S)-HPETE <-> hepoxilin A3 in the mitochondria. Glutathione Peroxidase (EC 1.11.1.9), encoded by LOC111229087 or ENSSDUG00000019320. PMID 10224163, 2377602, 3942774, 9837935.
- GSH + hepoxilin A3 <-> hepoxilin A3-c in the mitochondria. Glutathione Transferase (EC 2.5.1.18), encoded by gstz1 or ENSSDUG00000004984 or gstk1 or LOC111224860 or ENSSDUG00000018395. PMID 9755286.
- 12(S)-HPETE <-> hepoxilin A3 in the nucleus. Glutathione Peroxidase (EC 1.11.1.9), encoded by LOC111229087. PMID 10224163, 2377602, 3942774, 9837935.
- O2 + 2 5(S)-HETE -> 2 leukotriene B4 in the nucleus. Arachidonate 12-Lipoxygenase (EC 1.13.11.31), no gene assigned. PMID 1326548, 7929234.
- O2 + 2 5(S)-HETE -> 2 leukotriene B4 in the peroxisome. Arachidonate 12-Lipoxygenase (EC 1.13.11.31), no gene assigned. PMID 1326548, 7929234.

Genes: cyp2u1, cyp19a1a, cyp4f3, cyp1a, LOC111235713, ENSSDUG00000015882, LOC111216641, LOC111216640, LOC111227399, cyp1b1, cyp19a1b, ephx5, ephx2, alox5a, gpx4a, gpx2, gpx3, gpx1b, LOC111229087, ENSSDUG00000019320, ENSSDUG00000019750, gpx7, gpx8, alox12, dhrs4, zgc:113054, cbr1, LOC111217548, zgc:65997, zgc:158868, si:dkey-12e7.4, zgc:101858, LOC111236730, ptgs2b, ptgs1, LOC111239897, LOC111223267, gstz1, LOC111223247, ENSSDUG00000004984, mgst3a, ptges, LOC111219129, gstk1, gsto1, LOC111224860, ENSSDUG00000018395, gstt2, slc27a4, hsd17b4, acot7, hadh, acox3, acot20, hsd17b10, acsf3, hadhb, acsf2, LOC111229297, hadhab, LOC111233904, ENSSDUG00000009814, ENSSDUG00000009820, acot8, LOC111227282, LOC111227032, slc27a1a, LOC111221152, acox1, acaa1, aasdh, acaa2, echs1, ENSSDUG00000023780, amacr, hsd17b12a, ptgr1, hsd17b12b, ppt2b, ppt1